Propanoate metabolism in Acinetobacter pittii IEC338SC
Subsystem of AGORA2 Acinetobacter pittii IEC338SC, a genome-scale metabolic model of Acinetobacter pittii IEC338SC, version 2.01. It holds 8 reactions and 12 genes.

1. Acetoacetyl Coenzyme A:Acetate Coa-Transferase (AACOAT), EC 6.2.1.16
   Acetoacetate + ATP + CoA → Acetoacetyl-CoA + AMP + Diphosphate  (cytosol)
   Genes: (Acinetobacter_pittii_IEC338SC__.RAST.CDS.841 or Acinetobacter_pittii_IEC338SC__.RAST.CDS.1894) or ((Acinetobacter_pittii_IEC338SC__.RAST.CDS.576 or Acinetobacter_pittii_IEC338SC__.RAST.CDS.1894 or Acinetobacter_pittii_IEC338SC__.RAST.CDS.841 or Acinetobacter_pittii_IEC338SC__.RAST.CDS.657 or Acinetobacter_pittii_IEC338SC__.RAST.CDS.2400) and unknown gene)

2. Acetate Coenzyme A Ligase (ADP-Forming) (ACCOAL), EC 6.2.1.13
   ATP + CoA + Propionate → ADP + phosphate + Propanoyl-CoA  (cytosol)
   Genes: unknown gene and Acinetobacter_pittii_IEC338SC__.RAST.CDS.170

3. 2-Methylcitrate Synthase (MCITS), EC 2.3.3.5
   H2O + Oxaloacetate + Propanoyl-CoA → 2-methylcitrate(3-) + CoA + H+  (cytosol)
   Genes: Acinetobacter_pittii_IEC338SC__.RAST.CDS.532

4. 2-methylcitrate dehydratase (MCITD), EC 4.2.1.79
   2-methylcitrate(3-) → (Z)-but-2-ene-1,2,3-tricarboxylate + H2O  (cytosol)
   Genes: Acinetobacter_pittii_IEC338SC__.RAST.CDS.533

5. 2-Methylisocitrate Dehydratase (MICITDr), EC 4.2.1.99
   (Z)-but-2-ene-1,2,3-tricarboxylate + H2O ⇌ (2S,3R)-3-hydroxybutane-1,2,3-tricarboxylate  (cytosol)
   Genes: Acinetobacter_pittii_IEC338SC__.RAST.CDS.2803

6. methylisocitrate lyase (MCITL2), EC 4.1.3.30
   (2S,3R)-3-hydroxybutane-1,2,3-tricarboxylate ⇌ Pyruvate + Succinate  (cytosol)
   Genes: Acinetobacter_pittii_IEC338SC__.RAST.CDS.531

7. Phosphate acetyltransferase (PTA2), EC 2.3.1.8
   phosphate + Propanoyl-CoA → CoA + Propanoyl phosphate  (cytosol)
   Genes: Acinetobacter_pittii_IEC338SC__.RAST.CDS.925

8. Propionate kinase (PPAKr), EC 2.7.2.1
   ADP + Propanoyl phosphate ⇌ ATP + Propionate  (cytosol)
   Genes: Acinetobacter_pittii_IEC338SC__.RAST.CDS.926